Phenylacetate degradation in Nitratireductor mangrovi

Class: Aromatic compound metabolism. Proteins placed by automatic annotation (unreviewed entries).

Member: phenylacetate--CoA ligase (EC 6.2.1.30). Genes: paaF (FQ775_02680, A0A5B8KUS8)
  2-phenylacetate + ATP + CoA = phenylacetyl-CoA + AMP + diphosphate [RHEA:20956]
